# Vesicle trafficking > ER export trafficking > protein cargo receptor activities > P24 GPI-anchor protein cargo receptor complex

Organism: Tarenaya hassleriana
Source: MapMan bin assignment (PLAZA 5.0)

Vesicle trafficking > ER export trafficking > protein cargo receptor activities > P24 GPI-anchor protein cargo receptor complex > component p24-beta (7):
- THA.LOC104802630
- THA.LOC104803045
- THA.LOC104804921
- THA.LOC104808574
- THA.LOC104810677
- THA.LOC104822256
- THA.LOC104822438

Vesicle trafficking > ER export trafficking > protein cargo receptor activities > P24 GPI-anchor protein cargo receptor complex > component p24-delta (8):
THA.LOC104823708, THA.LOC104820379, THA.LOC104822038, THA.LOC104801809, THA.LOC104823079, THA.LOC104816834, THA.LOC104808661, THA.LOC104813652

Identifier: 22.1.2.1
Parent bin: Vesicle trafficking > ER export trafficking > protein cargo receptor activities
Child terms with annotated genes: Vesicle trafficking > ER export trafficking > protein cargo receptor activities > P24 GPI-anchor protein cargo receptor complex > component p24-beta (7); Vesicle trafficking > ER export trafficking > protein cargo receptor activities > P24 GPI-anchor protein cargo receptor complex > component p24-delta (8)
